A KEGG organism pathway
Organism: Leuconostoc lactis (Prokaryotes > Bacteria > Bacilli > Leuconostoc)
Projected from a reference pathway through KEGG orthologs, so not all of it need apply to this organism.

Reaction sequence 1:
1. Chorismate <=> Isochorismate (R01717, EC 5.4.4.2). Catalysed by menaquinone-specific isochorismate synthase: BCR17_07725.
2. Isochorismate => 2-Succinyl-5-enolpyruvyl-6-hydroxy-3-cyclohexene-1-carboxylate. Isochorismate + 2-Oxoglutarate <=> 2-Succinyl-5-enolpyruvyl-6-hydroxy-3-cyclohexene-1-carboxylate + CO2 (R08165, EC 2.2.1.9). Catalysed by 2-succinyl-5-enolpyruvyl-6-hydroxy-3-cyclohexene-1-carboxylate synthase: BCR17_07730.
3. 2-Succinyl-5-enolpyruvyl-6-hydroxy-3-cyclohexene-1-carboxylate => (1R,6R)-6-Hydroxy-2-succinylcyclohexa-2,4-diene-1-carboxylate. 2-Succinyl-5-enolpyruvyl-6-hydroxy-3-cyclohexene-1-carboxylate <=> (1R,6R)-6-Hydroxy-2-succinylcyclohexa-2,4-diene-1-carboxylate + Pyruvate (R08166, EC 4.2.99.20). Catalysed by 2-succinyl-6-hydroxy-2,4-cyclohexadiene-1-carboxylate synthase: BCR17_07735.
4. (1R,6R)-6-Hydroxy-2-succinylcyclohexa-2,4-diene-1-carboxylate => 2-Succinylbenzoate. 2-Succinylbenzoate + H2O <=> (1R,6R)-6-Hydroxy-2-succinylcyclohexa-2,4-diene-1-carboxylate (R04031, EC 4.2.1.113). Catalysed by o-succinylbenzoate synthase: BCR17_07740.
5. 2-Succinylbenzoate => 2-Succinylbenzoyl-CoA. ATP + 2-Succinylbenzoate + CoA <=> AMP + Diphosphate + 2-Succinylbenzoyl-CoA (R04030, EC 6.2.1.26). Catalysed by o-succinylbenzoate---CoA ligase: BCR17_04215.
6. 2-Succinylbenzoyl-CoA <=> 1,4-Dihydroxy-2-naphthoyl-CoA. 2-Succinylbenzoyl-CoA <=> 1,4-Dihydroxy-2-naphthoyl-CoA + H2O (R07263, EC 4.1.3.36). Catalysed by naphthoate synthase: BCR17_04035.
7. 1,4-Dihydroxy-2-naphthoyl-CoA => 1,4-Dihydroxy-2-naphthoate. 1,4-Dihydroxy-2-naphthoyl-CoA + H2O <=> 1,4-Dihydroxy-2-naphthoate + CoA (R07262, EC 3.1.2.28). Catalysed by 1,4-dihydroxy-2-naphthoyl-CoA hydrolase: BCR17_04030.
8. 1,4-Dihydroxy-2-naphthoate + all-trans-Polyprenyl diphosphate => Demethylmenaquinol. all-trans-Polyprenyl diphosphate + 1,4-Dihydroxy-2-naphthoate <=> Demethylmenaquinol + Diphosphate + CO2 (R10757, EC 2.5.1.74). Catalysed by 1,4-dihydroxy-2-naphthoate polyprenyltransferase: BCR17_05430.
9. Demethylmenaquinol => Menaquinol. Demethylmenaquinol + S-Adenosyl-L-methionine <=> Menaquinol + S-Adenosyl-L-homocysteine (R09736, EC 2.1.1.163). Catalysed by demethylmenaquinone methyltransferase / 2-methoxy-6-polyprenyl-1,4-benzoquinol methylase: BCR17_04220.

Further reactions:
- 2-Methoxy-6-all-trans-polyprenyl-1,4-benzoquinol => 5-Methoxy-2-methyl-3-(all-trans-polyprenyl)benzene-1,4-diol. S-Adenosyl-L-methionine + 2-Methoxy-6-all-trans-polyprenyl-1,4-benzoquinol <=> S-Adenosyl-L-homocysteine + 5-Methoxy-2-methyl-3-(all-trans-polyprenyl)benzene-1,4-diol (R09737, EC 2.1.1.201). Catalysed by demethylmenaquinone methyltransferase / 2-methoxy-6-polyprenyl-1,4-benzoquinol methylase: BCR17_04220.
- Phylloquinone => Phylloquinol. Phylloquinone + NADH + H+ <=> Phylloquinol + NAD+ (R03816, EC 1.6.5.2). Catalysed by NAD(P)H dehydrogenase (quinone): BCR17_00035.
- Menaquinone => Menaquinol. Menaquinone + H+ + NADH <=> Menaquinol + NAD+ (R02964, EC 1.6.5.2). Catalysed by NAD(P)H dehydrogenase (quinone): BCR17_00035.
- 2-Polyprenyl-6-methoxy-1,4-benzoquinone + S-Adenosyl-L-methionine <=> 2-Polyprenyl-3-methyl-6-methoxy-1,4-benzoquinone + S-Adenosyl-L-homocysteine (R08774). Catalysed by demethylmenaquinone methyltransferase / 2-methoxy-6-polyprenyl-1,4-benzoquinol methylase: BCR17_04220.

The pathway described above: Ubiquinone and other terpenoid-quinone biosynthesis - Leuconostoc lactis
KEGG pathway llf00130
Class: Metabolism > Metabolism of cofactors and vitamins

Modules complete in this genome:
- Menaquinone biosynthesis, chorismate (+ polyprenyl-PP) => menaquinol (M00116)
